L-leucine degradation I

Organism: Triticum urartu
Source: WheataCyc enzyme list, placed on PMN pathways by enzyme name (computationally predicted pathway/genome database)

Identifier: LEU-DEG2-PWY
Pathway class: L-leucine Degradation
Evidence in the reference record: computational

Summary (from the reference record of this pathway):
In plants the branched-chain amino acids, leucine, isoleucine and valine, can be broken down. The end products of the catabolic pathways, acetyl-CoA, propionyl-CoA and acetoacetate, enter the TCA cycle to generate energy. The branched-chain amino acids promote their own degradations, but only during seed germination, senescence, or under sugar starvation. It suggests the degradation pathways provide alternative carbon sources for the plant during severe conditions. In addition, the branched-chain amino acids and their derived alpha-keto acids are cytotoxic. Thus the degradation pathways may be an important detoxification mechanism to prevent their build-up. Degradation of the three branched-chain amino acids shares the same enzymes for the initial steps. All the Arabidopsis enzymes for leucine degradation have been detected in mitochondria [PMID 14764908], suggesting a mitochondrial location of the pathway. A few later step enzymes for isoleucine and valine degradation were not detected in this organelle. Rather, they were found in peroxisomes. It is possible that the degradation of isoleucine and valine spans mitochondria and peroxisomes in Arabidopsis [PMID 14764908]. In some other plants including mung bean and sunflower, isolated peroxisomes can convert labeled branched-chain amino acids to propionyl- and acetyl-CoAs. It indicates peroxisomes could be the sole location of branched-chain amino acid degradation pathways in certain species [PMID 16666252, 16667190].

Reactions in order:
1. L-leucine + 2-oxoglutarate <=> L-glutamate + 4-methyl-2-oxopentanoate (EC 2.6.1.6, 2.6.1.42; BRANCHED-CHAINAMINOTRANSFERLEU-RXN)
   enzyme: leucine transaminase, encoded by TuG1812G0200004575.01, TuG1812G0600001828.01, TuG1812S0001032100.01, TuG1812G0400002799.01, TuG1812G0500001806.01, TuG1812G0100002464.01, TuG1812G0500005385.01
2. 4-methyl-2-oxopentanoate + coenzyme A + NAD+ => isovaleryl-CoA + CO2 + NADH (EC 1.2.1.25; 2KETO-4METHYL-PENTANOATE-DEHYDROG-RXN)
   no enzyme is linked to this step in the database
3. isovaleryl-CoA + an oxidized electron-transfer flavoprotein + H+ => 3-methylcrotonyl-CoA + a reduced electron-transfer flavoprotein (EC 1.3.8.4; RXN0-2301)
   enzyme: isovaleryl-CoA dehydrogenase, encoded by TuG1812G0100000823.01
4. 3-methylcrotonyl-CoA + hydrogen carbonate + ATP => 3-methylglutaconyl-CoA + ADP + phosphate + H+ (EC 6.4.1.4; METHYLCROTONYL-COA-CARBOXYLASE-RXN)
   enzyme: 3-methylcrotonyl-CoA carboxylase, encoded by TuG1812G0400001474.01, TuG1812G0300000621.01, TuG1812G0500000647.01
5. H2O + 3-methylglutaconyl-CoA => (S)-3-hydroxy-3-methylglutaryl-CoA (EC 4.2.1.18; METHYLGLUTACONYL-COA-HYDRATASE-RXN)
   enzyme: methylglutaconyl-CoA hydratase, encoded by TuG1812S0000836200.01
6. (S)-3-hydroxy-3-methylglutaryl-CoA => acetoacetate + acetyl-CoA (EC 4.1.3.4; HYDROXYMETHYLGLUTARYL-COA-LYASE-RXN)
   enzyme: hydroxymethylglutaryl-CoA lyase, encoded by TuG1812G0300002168.01, TuG1812G0500001589.01

Genes (14): TuG1812G0200004575.01, TuG1812G0600001828.01, TuG1812S0001032100.01, TuG1812G0400002799.01, TuG1812G0500001806.01, TuG1812G0100002464.01, TuG1812G0500005385.01, TuG1812G0100000823.01, TuG1812G0400001474.01, TuG1812G0300000621.01, TuG1812G0500000647.01, TuG1812S0000836200.01, TuG1812G0300002168.01, TuG1812G0500001589.01
